L-leucine biosynthesis in Chryseobacterium geocarposphaerae

Class: Amino-acid biosynthesis. Proteins placed by automatic annotation (unreviewed entries).

Sub-pathway: L-leucine from 3-methyl-2-oxobutanoate
Step 2 of 4: 3-isopropylmalate dehydratase (EC 4.2.1.33). Genes: leuD (CLV73_0879, A0A2M9C7T3), leuC (CLV73_0878, A0A2M9C7U9)
  (2R,3S)-3-isopropylmalate = (2S)-2-isopropylmalate [RHEA:32287]
Step 3 of 4: 3-isopropylmalate dehydrogenase (EC 1.1.1.85). Genes: leuB (CLV73_0880, A0A2M9C7X6)
  (2R,3S)-3-isopropylmalate + NAD(+) = 4-methyl-2-oxopentanoate + CO2 + NADH [RHEA:32271]
Step 4 of 4: branched-chain-amino-acid transaminase (EC 2.6.1.42). Genes: CLV73_0665 (A0A2M9C771)
  L-isoleucine + 2-oxoglutarate = (S)-3-methyl-2-oxopentanoate + L-glutamate [RHEA:24801]
  L-leucine + 2-oxoglutarate = 4-methyl-2-oxopentanoate + L-glutamate [RHEA:18321]
  L-valine + 2-oxoglutarate = 3-methyl-2-oxobutanoate + L-glutamate [RHEA:24813]
Step 4 of 4: branched-chain-amino-acid transaminase (EC 2.6.1.42). Genes: ilvE (CLV73_0473, A0A2M9C6N0)
  L-isoleucine + 2-oxoglutarate = (S)-3-methyl-2-oxopentanoate + L-glutamate [RHEA:24801]
  L-valine + 2-oxoglutarate = 3-methyl-2-oxobutanoate + L-glutamate [RHEA:24813]
  L-leucine + 2-oxoglutarate = 4-methyl-2-oxopentanoate + L-glutamate [RHEA:18321]
